L-histidine biosynthesis in Phorcysia thermohydrogeniphila

Class: Amino-acid biosynthesis. Proteins placed by automatic annotation (unreviewed entries).

Sub-pathway: L-histidine from 5-phospho-alpha-D-ribose 1-diphosphate
Step 1 of 9: ATP phosphoribosyltransferase (EC 2.4.2.17). Genes: hisG (CLV27_0869, A0A4R1GEZ1)
  1-(5-phospho-beta-D-ribosyl)-ATP + diphosphate = 5-phospho-alpha-D-ribose 1-diphosphate + ATP [RHEA:18473]
Step 2 of 9: phosphoribosyl-ATP diphosphatase (EC 3.6.1.31). Genes: hisE (CLV27_0488, A0A4R1GQ83)
  1-(5-phospho-beta-D-ribosyl)-ATP + H2O = 1-(5-phospho-beta-D-ribosyl)-5'-AMP + diphosphate + H(+) [RHEA:22828]
Step 3 of 9: phosphoribosyl-AMP cyclohydrolase (EC 3.5.4.19); phosphoribosyl-ATP diphosphatase (EC 3.6.1.31). Genes: hisI (CLV27_0489, A0A4R1GHW7)
  1-(5-phospho-beta-D-ribosyl)-5'-AMP + H2O = 1-(5-phospho-beta-D-ribosyl)-5-[(5-phospho-beta-D-ribosylamino)methylideneamino]imidazole-4-carboxamide [RHEA:20049]
  1-(5-phospho-beta-D-ribosyl)-ATP + H2O = 1-(5-phospho-beta-D-ribosyl)-5'-AMP + diphosphate + H(+) [RHEA:22828]
Step 4 of 9: 1-(5-phosphoribosyl)-5-[(5-phosphoribosylamino)methylideneamino]imidazole-4-carboxamide isomerase (EC 5.3.1.16). Genes: hisA (CLV27_1301, A0A4R1G863)
  1-(5-phospho-beta-D-ribosyl)-5-[(5-phospho-beta-D-ribosylamino)methylideneamino]imidazole-4-carboxamide = 5-[(5-phospho-1-deoxy-D-ribulos-1-ylimino)methylamino]-1-(5-phospho-beta-D-ribosyl)imidazole-4-carboxamide [RHEA:15469]
Step 5 of 9: imidazole glycerol-phosphate synthase (EC 4.3.2.10). Genes: hisF (CLV27_1031, A0A4R1GA70)
  5-[(5-phospho-1-deoxy-D-ribulos-1-ylimino)methylamino]-1-(5-phospho-beta-D-ribosyl)imidazole-4-carboxamide + L-glutamine = D-erythro-1-(imidazol-4-yl)glycerol 3-phosphate + 5-amino-1-(5-phospho-beta-D-ribosyl)imidazole-4-carboxamide + L-glutamate + H(+) [RHEA:24793]
Step 5 of 9: imidazole glycerol-phosphate synthase (EC 4.3.2.10); glutaminase (EC 3.5.1.2). Genes: hisH (CLV27_0746, A0A4R1GHH3)
  5-[(5-phospho-1-deoxy-D-ribulos-1-ylimino)methylamino]-1-(5-phospho-beta-D-ribosyl)imidazole-4-carboxamide + L-glutamine = D-erythro-1-(imidazol-4-yl)glycerol 3-phosphate + 5-amino-1-(5-phospho-beta-D-ribosyl)imidazole-4-carboxamide + L-glutamate + H(+) [RHEA:24793]
  L-glutamine + H2O = L-glutamate + NH4(+) [RHEA:15889]
Step 6 of 9: imidazoleglycerol-phosphate dehydratase (EC 4.2.1.19). Genes: hisB (CLV27_1278, A0A4R1GB84)
  D-erythro-1-(imidazol-4-yl)glycerol 3-phosphate = 3-(imidazol-4-yl)-2-oxopropyl phosphate + H2O [RHEA:11040]
Step 7 of 9: histidinol-phosphate transaminase (EC 2.6.1.9). Genes: hisC (CLV27_0691, A0A4R1GF45)
  L-histidinol phosphate + 2-oxoglutarate = 3-(imidazol-4-yl)-2-oxopropyl phosphate + L-glutamate [RHEA:23744]
Step 9 of 9: histidinol dehydrogenase (EC 1.1.1.23). Genes: hisD (CLV27_0618, A0A4R1GED1)
  L-histidinol + 2 NAD(+) + H2O = L-histidine + 2 NADH + 3 H(+) [RHEA:20641]

Not placed at a step:
Other members. Genes: hisZ (CLV27_1296, A0A4R1GE26)
